Organism: Aquilegia coerulea
Source: AcoeruleaCyc enzyme list, placed on PMN pathways by enzyme name (computationally predicted pathway/genome database)

Reactions in order:
1. D-galactopyranuronate <=> aldehydo-D-galacturonate (spontaneous)
2. aldehydo-D-galacturonate + NADPH + H+ => L-galactonate + NADP+ (EC 1.1.1.365)
   no enzyme is linked to this step in the database
3. L-galactonate + H+ <=> L-galactono-1,4-lactone + H2O (EC 3.1.1; location: cytosol, periplasm (sensu Gram-negative Bacteria))
   no enzyme is linked to this step in the database
4. 2 oxidized c-type cytochrome + L-galactono-1,4-lactone => L-ascorbate + 2 reduced c-type cytochrome + 3 H+ (EC 1.3.2.3)
   enzyme: L-galactono-1,4-lactone dehydrogenase, encoded by Aqcoe1G039100

Genes (1): Aqcoe1G039100

This is the pathway L-ascorbate biosynthesis VII (plants, D-galacturonate pathway)

Identifier: PWY-8143
Pathway class: Ascorbate Biosynthesis
Expected taxonomic range: Viridiplantae
References: PMID 18460785, 9620799, 12954627, 14976233, 14466265, 13363799, 10517845, 12524550, 20691085, 21984649

Summary (from the reference record of this pathway):
General Background L-ascorbate (ascorbic acid, vitamin C) is a reducing agent and antioxidant biosynthesized by plants, eukaryotic algae, some bacteria and many, but not all vertebrates.L-ascorbate is an essential vitamin in the diet of humans, non-human primates and certain other vertebrates that cannot biosynthesize it. These species rely on mechanisms for efficient uptake and recycling of this vitamin (see pathway ascorbate recycling (cytosolic)). A deficiency of vitamin C leads to the disorder scurvy. L-ascorbate is used in the pharmaceutical industry for the production of vitamin supplements, cosmetics and therapeutic preparations. It is also used in the food, beverage and animal feed industries. Reviewed in [PMID 16516325, 17222174]. In photosynthesizing plants and eukaryotic algae L-ascorbate has roles in metabolism, electron transport, the cell cycle and responses to pathogens and abiotic stress. When coupled with its redox system, the ascorbate/glutathione cycle, L-ascorbate can effectively regulate cellular hydrogen peroxide levels (see pathway ascorbate glutathione cycle) [PMID 18460785]. Interestingly, Cyanobacteriota do not possess any of the known enzymes for ascorbate biosynthesis, and minimize photo-oxidative stress using alternative mechanisms, such as peroxiredoxins, catalases and glutathione peroxidases, suggesting that the use of ascorbate evolved after the endosymbiotic acquisition of a cyanobacterial ancestor by a non-photosynthetic eukaryote [PMID 23109712, 25768426]. Ascorbate Biosynthesis in Plants Four different pathways for the biosynthesis of L-ascorbate have been described in plants. • The first plant pathway was suggested in 1998 by Wheeler et al [PMID 9620799]. The pathway starts from GDP-α-D-mannose and proceeds via the key intermediates L-galactopyranose and L-galactono-1,4-lactone (see L-ascorbate biosynthesis I (L-galactose pathway)). • A second pathway, known as the L-gulose pathway, also starts with GDP-α-D-mannose. However, that pathway proceeds via the key intermediates L-gulopyranose and L-gulono-1,4-lactone [PMID 12954627] (see L-ascorbate biosynthesis II (plants, L-gulose pathway)). • A third pathway was described from Fragaria x ananassa (strawberry). In that pathway L-ascorbate is formed from L-galactono-1,4-lactone, as in the first pathway. However, the pathway starts from D-galacturonate, and proceeds via L-galactonate [PMID 13363799, 12524550]. Tracer and feeding studies have also shown conversion of 6-O-methyl-β-D-galacturonate to L-ascorbate. (see L-ascorbate biosynthesis VII (plants, D-galacturonate pathway)). • A fourth pathway suggested that myo-inositol can also be channeled towards the production of L-ascorbate via EC 1.13.99.1, based on the effect of overexpressing the AT4G26260 gene. According to that proposal, D-glucuronate is reduced to L-gulonate, which is converted to L-ascorbate via L-gulono-1,4-lactone [PMID 14976233] (see L-ascorbate biosynthesis VI (plants, myo-inositol pathway)). About This Pathway Back in 1953 Isherwood et al described conversion of 6-O-methyl-β-D-galacturonate to L-ascorbate in Arabidopsis thaliana [PMID 13036892, 13126085]. Radiotracer [PMID 14466265] and biochemical evidence [PMID 13363799] suggested the enzymatic reduction of derivatives of D-galacturonate to L-galactonate by plant extracts. A 1999 study that looked at the biosynthesis of L-ascorbate in Arabidopsis thaliana by incubation with a range of potential biosynthetic precursors, analogs, and inhibitors confirmed that administration of 6-O-methyl-β-D-galacturonate to cultured cells substantially increases their L-ascorbate content [PMID 10517845]. Additional evidence for the existence of this pathway came with the demonstration that overexpression of EC 1.1.1.365, from Fragaria x ananassa (strawberry) in Arabidopsis thaliana plants results in increased levels of L-ascorbate [PMID 12524550]. This pathway utilizes sugars provided by the breakdown of cell walls to form L-ascorbate. The degradation of pectin releases 6-O-methyl-β-D-galacturonate, which is converted into D-galacturonate by methyl esterase. This is supported by the observation that the high L-ascorbate content found in tomato introgression lines IL124 compared with the parental M82 seems to be due to a higher expression of a pectinesterase and two polygalacturonases [PMID 20691085]. This pathway seems to be active mainly during fruit ripening in some species. In tomato, L-ascorbate synthesis in immature green fruit is enhanced only by the supply of L-galactose, whereas in red ripened fruits by feeding with either L-galactose and D-galacturonate [PMID 21984649].
